EMBL GEMs Microbulbifer variabilis ATCC 700307: Reactions with no subsystem
Organism: Microbulbifer variabilis ATCC 700307
13 reactions and 10 genes.

reaction | equation | compartment | EC | gene rule | PMID
Alcohol dehydrogenase (propanol) | NAD+ + 1-Propanol <=> H+ + NADH + Propanal | cytosol | 1.1.1.202 | G367_RS0121095 | -
CYSS2 | O-Acetyl-L-serine + Thiosulfate => Acetate + S-Sulfo-L-cysteine | cytosol | 2.5.1.47 | cysM | -
Flavodoxin reductase (NADPH) | H+ + NADPH + Flavodoxin (oxidized) - obsolete => NADP+ + Flavodoxin (reduced) - obsolete | cytosol | 1.19.1.1, 1.19.1. | (G367_RS0112830 and G367_RS0114170) or (G367_RS0114170 and fldB) | -
Glutaredoxin reductase | Glutaredoxin (oxidized) + 2 Reduced glutathione => Glutaredoxin (reduced) + Oxidized glutathione | cytosol | 1.8.4.2 | grxC or grxD | -
Acetohydroxy acid isomeroreductase | (S)-2-Acetolactate + H+ + NADPH => (R)-2,3-Dihydroxy-3-methylbutanoate + NADP+ | cytosol | 1.1.1.86 | ilvC | -
3-ketoacyl-CoA thiolase | 3-Oxohexanoyl-CoA + CoA => Acetyl-CoA + Butanoyl-CoA | cytosol | 2.3.1.9 | fadA or G367_RS0108065 | -
Hydroxymethylglutaryl CoA synthase (ir) | Acetoacetyl-CoA + Acetyl-CoA + H2O => CoA + H+ + Hydroxymethylglutaryl CoA | cytosol | 2.3.3.10 | - | -
3-ketoacyl-CoA thiolase | 3-Oxooctanoyl-CoA + CoA => Acetyl-CoA + Hexanoyl-CoA (n-C6:0CoA) | cytosol | 2.3.1.9 | fadA | -
3-ketoacyl-CoA thiolase | 3-Oxodecanoyl-CoA + CoA => Acetyl-CoA + Octanoyl-CoA (n-C8:0CoA) | cytosol | 2.3.1.9 | fadA | -
3-ketoacyl-CoA thiolase | 3-Oxododecanoyl-CoA + CoA => Acetyl-CoA + Decanoyl-CoA (n-C10:0CoA) | cytosol | 2.3.1.9 | fadA | -
3-ketoacyl-CoA thiolase | 3-Oxotetradecanoyl-CoA + CoA => Acetyl-CoA + Dodecanoyl-CoA (n-C12:0CoA) | cytosol | 2.3.1.9 | fadA | -
3-ketoacyl-CoA thiolase | 3-Oxohexadecanoyl-CoA + CoA => Acetyl-CoA + Tetradecanoyl-CoA (n-C14:0CoA) | cytosol | 2.3.1.9 | fadA | -
Biomass reaction | 0.000215957 10-Formyltetrahydrofolate + 0.497466 L-Alanine + 0.000215957 S-Adenosyl-L-methionine + 0.286451 L-Arginine + 0.233442 L-Asparagine + 0.233442 L-Aspartate + 52.4155 ATP + 0.00504062 Calcium + 0.00504062 Chloride + 0.000557809 CoA + 9.68419e-05 Co2+ + 0.129292 CTP + 0.000686609 Cu2+ + 0.0886878 L-Cysteine + 0.0253397 DATP + 0.0261638 DCTP + 0.0261638 DGTP + 0.0253397 DTTP + 0.000215957 FAD + 0.00650293 Fe2+ + 0.00756142 Fe3+ + 0.254849 L-Glutamine + 0.254849 L-Glutamate + 0.59329 Glycine + 0.208303 GTP + 47.0666 H2O + 0.0917461 L-Histidine + 0.281354 L-Isoleucine + 0.189029 Potassium + 0.436303 L-Leucine + 0.332324 L-Lysine + 0.148832 L-Methionine + 0.00840103 Magnesium + 0.000215957 5,10-Methylenetetrahydrofolate + 0.000669178 Mn2+ + 9.68419e-05 Menaquinol 8 + 0.00177318 NAD+ + 0.000432883 NADP+ + 0.179414 L-Phenylalanine + 0.214074 L-Proline + 0.000215957 Pyridoxal 5'-phosphate + 0.000215957 Riboflavin + 0.208977 L-Serine + 0.004201 Sulfate + 0.000215957 5,6,7,8-Tetrahydrofolate + 0.000215957 Thiamine diphosphate + 0.245675 L-Threonine + 0.0550478 L-Tryptophan + 0.133541 L-Tyrosine + 0.0968419 Undecaprenyl-diphospho-N-acetylmuramoyl-(N-acetylglucosamine)-L-ala-D-glu-meso-2,6-diaminopimeloyl-D-ala-D-ala + 0.139553 UTP + 0.409798 L-Valine + 0.000330231 Zinc => 52.2462 ADP + 52.2462 H+ + 52.242 Phosphate + 0.749462 Diphosphate | cytosol | - | - | -